Protein biosynthesis > translation initiation > eIF2A-eIF5B initiator tRNA carrier complex > Met-tRNA positioning component eIF5B
Oryza alta, MapMan bin assignment (PLAZA 5.0)

Identifier: 17.4.3.2
Parent bin: Protein biosynthesis > translation initiation > eIF2A-eIF5B initiator tRNA carrier complex

Genes assigned to this bin (4):
GWHGAZTO015189, GWHGAZTO036482, GWHGAZTO067037, GWHGAZTO085381
